L-methionine biosynthesis via salvage pathway in Helicobacter cetorum MIT 00-7128

Class: Amino-acid biosynthesis. Proteins placed by automatic annotation (unreviewed entries).

Other members. Genes: HCW_02355 (I0ELD3)
